Folate transport and metabolism - Candidatus Westeberhardia cardiocondylae
KEGG pathway wca04981
Organism: Candidatus Westeberhardia cardiocondylae (Prokaryotes > Bacteria > Enterobacteria > Westeberhardia)
Derived from the reference map by orthology, which does not show that the pathway is active here.
Only part of this genome's gene assignments is listed here.
Class: Organismal Systems > Digestive system

Genes:
folA (WEOB_415): dihydrofolate reductase [K00287; EC 1.5.1.3]
glyA (WEOB_323): glycine hydroxymethyltransferase [K00600; EC 2.1.2.1]
